Organism: Brachypodium stacei
Source: PlantRegMap (part 2 of 2)
Method: promoter scan with the factor's binding motif, no further support

Genes with the motif in their promoter, continued:
Brast05G165300, Brast05G165600, Brast05G167300, Brast05G167400, Brast05G167500, Brast05G168500, Brast05G168600, Brast05G168900, Brast05G170500, Brast05G172000, Brast05G173400, Brast05G174200, Brast05G174300, Brast05G175000, Brast05G176000, Brast05G178500, Brast05G178700, Brast05G179000, Brast05G180400, Brast05G183800, Brast05G185900, Brast05G186100, Brast05G187700, Brast05G188300, Brast05G189300,
Brast05G190300, Brast05G190700, Brast05G191800, Brast05G193200, Brast05G195900, Brast05G196200, Brast05G196300, Brast05G196900, Brast05G201600, Brast05G201700, Brast05G201800, Brast05G204500, Brast05G206000, Brast05G206300, Brast05G206500, Brast05G206600, Brast05G209000, Brast05G209200, Brast05G209300, Brast05G209400, Brast05G209500, Brast05G210100, Brast05G212700, Brast05G214100, Brast05G214800,
Brast05G215000, Brast05G215200, Brast05G215300, Brast05G215600, Brast05G216200, Brast05G216300, Brast05G220400, Brast05G220600, Brast05G221800, Brast05G227900, Brast05G228400, Brast05G229500, Brast05G229700, Brast05G230600, Brast05G231300, Brast05G231700, Brast05G232700, Brast05G234900, Brast05G235700, Brast05G235900, Brast05G236400, Brast05G236500, Brast05G237800, Brast05G240800, Brast05G242100,
Brast05G242200, Brast05G242300, Brast05G242600, Brast05G242800, Brast05G242900, Brast05G243300, Brast05G243700, Brast05G244000, Brast05G244400, Brast05G244700, Brast05G245000, Brast05G245100, Brast05G246900, Brast05G249400, Brast05G249600, Brast05G250100, Brast05G251000, Brast05G251400, Brast05G251600, Brast05G252400, Brast05G252500, Brast05G252600, Brast05G252700, Brast05G253000, Brast05G253200,
Brast05G253500, Brast05G254200, Brast05G254400, Brast05G254500, Brast05G255000, Brast05G255200, Brast05G255400, Brast05G255500, Brast05G255900, Brast05G256000, Brast05G257200, Brast05G257700, Brast05G259100, Brast05G259900, Brast05G260100, Brast05G260200, Brast05G260300, Brast05G261200, Brast05G261500, Brast05G262100, Brast05G263000, Brast05G263100, Brast05G263200, Brast05G264600, Brast05G264800,
Brast05G265200, Brast05G265900, Brast05G266200, Brast05G269400, Brast05G270500, Brast05G270900, Brast05G272100, Brast05G272400, Brast05G272900, Brast05G274000, Brast05G274300, Brast05G275800, Brast05G276200, Brast05G276800, Brast05G278600, Brast05G279500, Brast05G279700, Brast05G279900, Brast05G280000, Brast05G280300, Brast05G282200, Brast05G283500, Brast05G283600, Brast05G284400, Brast05G284700,
Brast05G284800, Brast05G284900, Brast05G285100, Brast05G285700, Brast05G286300, Brast05G286500, Brast05G286600, Brast05G286800, Brast05G287300, Brast05G287700, Brast05G288300, Brast05G288600, Brast05G289500, Brast05G291100, Brast05G291300, Brast05G294000, Brast05G294200, Brast05G294500, Brast05G295100, Brast05G296000, Brast05G296700, Brast05G297600, Brast05G297700, Brast05G297900, Brast05G298300,
Brast05G298700, Brast05G298800, Brast05G298900, Brast05G299000, Brast05G299100, Brast05G299600, Brast06G001200, Brast06G001600, Brast06G003000, Brast06G003400, Brast06G003700, Brast06G005200, Brast06G005800, Brast06G005900, Brast06G007300, Brast06G008300, Brast06G009300, Brast06G010400, Brast06G011300, Brast06G011800, Brast06G012200, Brast06G013400, Brast06G017200, Brast06G018300, Brast06G018400,
Brast06G018500, Brast06G018600, Brast06G019200, Brast06G019400, Brast06G019600, Brast06G020400, Brast06G020900, Brast06G021000, Brast06G021200, Brast06G022700, Brast06G023400, Brast06G023600, Brast06G023700, Brast06G023900, Brast06G024100, Brast06G024400, Brast06G025900, Brast06G027400, Brast06G028600, Brast06G028900, Brast06G030900, Brast06G031000, Brast06G031500, Brast06G033500, Brast06G033600,
Brast06G033900, Brast06G034400, Brast06G034500, Brast06G035100, Brast06G036300, Brast06G036400, Brast06G037900, Brast06G038500, Brast06G038800, Brast06G038900, Brast06G039300, Brast06G040600, Brast06G040700, Brast06G041000, Brast06G042200, Brast06G043500, Brast06G043700, Brast06G043800, Brast06G044800, Brast06G044900, Brast06G045000, Brast06G045900, Brast06G047900, Brast06G048000, Brast06G048600,
Brast06G049700, Brast06G050400, Brast06G051300, Brast06G051500, Brast06G051600, Brast06G051900, Brast06G054700, Brast06G058300, Brast06G059400, Brast06G062200, Brast06G064000, Brast06G065100, Brast06G065200, Brast06G066200, Brast06G067800, Brast06G069600, Brast06G070500, Brast06G070600, Brast06G073200, Brast06G074400, Brast06G075400, Brast06G076200, Brast06G078400, Brast06G080500, Brast06G081500,
Brast06G084000, Brast06G087100, Brast06G090500, Brast06G091700, Brast06G092000, Brast06G094500, Brast06G095000, Brast06G095400, Brast06G095500, Brast06G096600, Brast06G097200, Brast06G098600, Brast06G098900, Brast06G101500, Brast06G102500, Brast06G104200, Brast06G104500, Brast06G104900, Brast06G105900, Brast06G106400, Brast06G106500, Brast06G107600, Brast06G109600, Brast06G110100, Brast06G110300,
Brast06G110700, Brast06G111100, Brast06G111500, Brast06G111800, Brast06G112100, Brast06G112600, Brast06G116600, Brast06G118200, Brast06G119100, Brast06G120400, Brast06G120700, Brast06G120800, Brast06G120900, Brast06G123900, Brast06G125500, Brast06G125600, Brast06G126300, Brast06G126400, Brast06G130000, Brast06G131500, Brast06G131900, Brast06G132800, Brast06G133500, Brast06G133700, Brast06G134100,
Brast06G136400, Brast06G137700, Brast06G138100, Brast06G140200, Brast06G140400, Brast06G142600, Brast06G142900, Brast06G143300, Brast06G144400, Brast06G146000, Brast06G152700, Brast06G153500, Brast06G154300, Brast06G154800, Brast06G155100, Brast06G155900, Brast06G156300, Brast06G157000, Brast06G158500, Brast06G159300, Brast06G159500, Brast06G159800, Brast06G160400, Brast06G161000, Brast06G161100,
Brast06G162200, Brast06G162500, Brast06G162600, Brast06G164400, Brast06G164500, Brast06G166600, Brast06G167100, Brast06G167300, Brast06G171300, Brast06G172400, Brast06G172600, Brast06G175700, Brast06G175900, Brast06G177500, Brast06G177700, Brast06G182100, Brast06G184000, Brast06G184400, Brast06G185500, Brast06G185600, Brast06G185900, Brast06G187600, Brast06G188000, Brast06G188200, Brast06G188400,
Brast06G188500, Brast06G188600, Brast06G189400, Brast06G190600, Brast06G190800, Brast06G191200, Brast06G191900, Brast06G192200, Brast06G193400, Brast06G193900, Brast06G194100, Brast06G194200, Brast06G194700, Brast06G194800, Brast06G196200, Brast06G196500, Brast06G197000, Brast06G197100, Brast06G197300, Brast06G198100, Brast06G198900, Brast06G199300, Brast06G200100, Brast06G200700, Brast06G201100,
Brast06G202200, Brast06G202300, Brast06G202700, Brast06G203100, Brast06G203200, Brast06G203900, Brast06G204100, Brast06G206400, Brast06G206500, Brast06G207000, Brast06G207900, Brast06G208200, Brast06G208300, Brast06G208400, Brast06G208500, Brast06G208600, Brast06G209500, Brast06G210400, Brast06G212300, Brast06G212400, Brast06G212500, Brast06G212700, Brast06G213300, Brast06G214400, Brast06G214500,
Brast06G215200, Brast06G216100, Brast06G217200, Brast06G217500, Brast06G217600, Brast06G218500, Brast06G220000, Brast06G220200, Brast06G221300, Brast06G221600, Brast06G224400, Brast06G224800, Brast06G225000, Brast06G225700, Brast06G225900, Brast06G226400, Brast06G227000, Brast06G228800, Brast06G229100, Brast06G229900, Brast06G230900, Brast06G231000, Brast06G232000, Brast06G232400, Brast06G233000,
Brast06G233600, Brast06G234400, Brast06G234700, Brast06G234900, Brast06G235400, Brast06G236000, Brast06G238500, Brast06G238700, Brast06G239700, Brast06G240400, Brast06G240800, Brast06G242000, Brast06G242100, Brast06G243100, Brast06G243300, Brast06G244700, Brast06G246000, Brast06G246900, Brast07G000900, Brast07G001100, Brast07G001200, Brast07G001500, Brast07G003200, Brast07G003600, Brast07G003700,
Brast07G004100, Brast07G005200, Brast07G005800, Brast07G006000, Brast07G007000, Brast07G007400, Brast07G007600, Brast07G008200, Brast07G008300, Brast07G008800, Brast07G009000, Brast07G009800, Brast07G009900, Brast07G010400, Brast07G011200, Brast07G012000, Brast07G012900, Brast07G013400, Brast07G013700, Brast07G013800, Brast07G014100, Brast07G014400, Brast07G015100, Brast07G015400, Brast07G015700,
Brast07G016700, Brast07G016900, Brast07G017700, Brast07G018000, Brast07G019100, Brast07G021400, Brast07G021600, Brast07G022600, Brast07G023000, Brast07G024200, Brast07G028000, Brast07G028100, Brast07G028200, Brast07G028500, Brast07G028600, Brast07G029300, Brast07G031100, Brast07G033500, Brast07G033700, Brast07G035300, Brast07G035500, Brast07G035700, Brast07G036000, Brast07G037000, Brast07G037100,
Brast07G037300, Brast07G037400, Brast07G038000, Brast07G039900, Brast07G040000, Brast07G040300, Brast07G040400, Brast07G041200, Brast07G041400, Brast07G043400, Brast07G043500, Brast07G045100, Brast07G045900, Brast07G046000, Brast07G047000, Brast07G047900, Brast07G048000, Brast07G048500, Brast07G049100, Brast07G051300, Brast07G052200, Brast07G053200, Brast07G054900, Brast07G055200, Brast07G056100,
Brast07G057500, Brast07G058500, Brast07G058800, Brast07G058900, Brast07G059400, Brast07G059600, Brast07G060700, Brast07G061800, Brast07G061900, Brast07G062100, Brast07G062300, Brast07G062800, Brast07G063100, Brast07G063600, Brast07G065400, Brast07G065700, Brast07G065800, Brast07G065900, Brast07G066400, Brast07G066700, Brast07G066900, Brast07G069600, Brast07G071300, Brast07G071900, Brast07G074100,
Brast07G074200, Brast07G075800, Brast07G076000, Brast07G076700, Brast07G078000, Brast07G078100, Brast07G079600, Brast07G080300, Brast07G080400, Brast07G081200, Brast07G084600, Brast07G084900, Brast07G086900, Brast07G087300, Brast07G089100, Brast07G091100, Brast07G091900, Brast07G092000, Brast07G092100, Brast07G093900, Brast07G094200, Brast07G095000, Brast07G095200, Brast07G095400, Brast07G096000,
Brast07G096400, Brast07G096500, Brast07G098600, Brast07G100800, Brast07G103800, Brast07G104100, Brast07G105600, Brast07G108100, Brast07G110200, Brast07G111000, Brast07G114200, Brast07G116300, Brast07G116500, Brast07G116600, Brast07G117800, Brast07G118700, Brast07G119400, Brast07G119700, Brast07G120000, Brast07G120800, Brast07G121300, Brast07G122400, Brast07G122800, Brast07G123400, Brast07G123800,
Brast07G124500, Brast07G124900, Brast07G125400, Brast07G126000, Brast07G126400, Brast07G126500, Brast07G129800, Brast07G130800, Brast07G132400, Brast07G132600, Brast07G133500, Brast07G135400, Brast07G138200, Brast07G139700, Brast07G142100, Brast07G142400, Brast07G143400, Brast07G144200, Brast07G145500, Brast07G146300, Brast07G146800, Brast07G147500, Brast07G148600, Brast07G148800, Brast07G149500,
Brast07G150300, Brast07G150600, Brast07G151100, Brast07G151900, Brast07G152100, Brast07G154600, Brast07G154700, Brast07G155500, Brast07G156200, Brast07G156500, Brast07G157000, Brast07G157700, Brast07G161300, Brast07G162700, Brast07G163500, Brast07G165000, Brast07G165400, Brast07G165800, Brast07G165900, Brast07G166800, Brast07G168500, Brast07G169000, Brast07G173200, Brast07G174200, Brast07G174400,
Brast07G174600, Brast07G174700, Brast07G174900, Brast07G175600, Brast07G175700, Brast07G176000, Brast07G181100, Brast07G181200, Brast07G181300, Brast07G184100, Brast07G184800, Brast07G186000, Brast07G187100, Brast07G187700, Brast07G189700, Brast07G190000, Brast07G191600, Brast07G194600, Brast07G195000, Brast07G196700, Brast07G196900, Brast07G198900, Brast07G200400, Brast07G201700, Brast07G202000,
Brast07G202300, Brast07G206900, Brast07G207000, Brast07G207500, Brast07G209300, Brast07G209400, Brast07G209900, Brast07G210800, Brast07G211200, Brast07G211400, Brast07G215500, Brast07G215600, Brast07G216100, Brast07G217000, Brast07G217600, Brast07G217900, Brast07G218000, Brast07G218900, Brast07G219000, Brast07G220000, Brast07G221000, Brast07G221500, Brast07G221600, Brast07G221900, Brast07G222900,
Brast07G226100, Brast07G226200, Brast07G227200, Brast07G227500, Brast07G228200, Brast07G228600, Brast07G228700, Brast07G229400, Brast07G230800, Brast07G231700, Brast07G233600, Brast07G235400, Brast07G235800, Brast07G236400, Brast07G237100, Brast07G237300, Brast07G238500, Brast07G238600, Brast07G239200, Brast07G239900, Brast07G240200, Brast07G240900, Brast07G241100, Brast07G241200, Brast07G241300,
Brast07G242300, Brast07G243100, Brast07G243800, Brast07G244200, Brast07G244600, Brast07G245800, Brast08G000500, Brast08G000600, Brast08G002100, Brast08G002200, Brast08G002300, Brast08G002400, Brast08G004700, Brast08G004900, Brast08G005200, Brast08G005400, Brast08G005900, Brast08G006000, Brast08G006100, Brast08G007400, Brast08G007500, Brast08G007800, Brast08G008000, Brast08G009600, Brast08G009700,
Brast08G009800, Brast08G010000, Brast08G010400, Brast08G010500, Brast08G011500, Brast08G012400, Brast08G013000, Brast08G014900, Brast08G016300, Brast08G018500, Brast08G019300, Brast08G020000, Brast08G020100, Brast08G020500, Brast08G020600, Brast08G021000, Brast08G021100, Brast08G021400, Brast08G021600, Brast08G022700, Brast08G023600, Brast08G024200, Brast08G024400, Brast08G024800, Brast08G025900,
Brast08G026300, Brast08G026500, Brast08G027800, Brast08G028000, Brast08G029100, Brast08G029600, Brast08G029700, Brast08G030100, Brast08G034300, Brast08G034500, Brast08G035200, Brast08G035900, Brast08G036700, Brast08G036800, Brast08G037600, Brast08G038000, Brast08G038500, Brast08G040300, Brast08G042000, Brast08G043200, Brast08G043400, Brast08G043600, Brast08G045400, Brast08G045900, Brast08G046500,
Brast08G052600, Brast08G052700, Brast08G053000, Brast08G054300, Brast08G056000, Brast08G057200, Brast08G058800, Brast08G059000, Brast08G059800, Brast08G062000, Brast08G062600, Brast08G064000, Brast08G064600, Brast08G064700, Brast08G065500, Brast08G065700, Brast08G065800, Brast08G066100, Brast08G066300, Brast08G066800, Brast08G067000, Brast08G067800, Brast08G068000, Brast08G068400, Brast08G069200,
Brast08G069400, Brast08G069800, Brast08G072200, Brast08G073100, Brast08G073900, Brast08G074300, Brast08G075200, Brast08G075900, Brast08G076200, Brast08G077100, Brast08G077300, Brast08G077600, Brast08G081400, Brast08G082000, Brast08G083800, Brast08G085300, Brast08G088800, Brast08G090100, Brast08G090200, Brast08G090300, Brast08G092500, Brast08G093800, Brast08G096000, Brast08G099700, Brast08G100100,
Brast08G101600, Brast08G107900, Brast08G111700, Brast08G119100, Brast08G120100, Brast08G120700, Brast08G121600, Brast08G122000, Brast08G122700, Brast08G127200, Brast08G128000, Brast08G128700, Brast08G129300, Brast08G129400, Brast08G131100, Brast08G131400, Brast08G132000, Brast08G133000, Brast08G135800, Brast08G138000, Brast08G138700, Brast08G139600, Brast08G140400, Brast08G141000, Brast08G141100,
Brast08G141600, Brast08G142600, Brast08G143100, Brast08G143300, Brast08G145200, Brast08G145800, Brast08G147000, Brast08G147700, Brast08G148300, Brast08G151700, Brast08G152400, Brast08G153400, Brast08G154600, Brast08G158200, Brast08G161400, Brast08G161500, Brast08G162000, Brast08G162200, Brast08G163700, Brast08G164400, Brast08G165800, Brast08G166500, Brast08G167700, Brast08G168400, Brast08G168800,
Brast08G169900, Brast08G171200, Brast08G171300, Brast08G172300, Brast08G173300, Brast08G173600, Brast08G174900, Brast08G175800, Brast08G176500, Brast08G178100, Brast08G178900, Brast08G179900, Brast08G180900, Brast08G182900, Brast08G184800, Brast08G184900, Brast08G187600, Brast08G188600, Brast08G189300, Brast08G189400, Brast08G190200, Brast08G192200, Brast08G194500, Brast08G195000, Brast08G195200,
Brast08G196500, Brast08G196600, Brast08G196800, Brast08G197100, Brast08G197300, Brast08G197400, Brast08G197700, Brast08G197900, Brast08G198200, Brast08G199100, Brast08G201700, Brast08G202300, Brast08G202900, Brast08G203300, Brast08G203900, Brast08G204000, Brast08G205000, Brast08G205700, Brast08G206400, Brast08G207200, Brast08G208000, Brast08G208300, Brast08G208400, Brast08G209100, Brast08G210700,
Brast08G211000, Brast08G211300, Brast08G211500, Brast08G211600, Brast08G212000, Brast08G212200, Brast08G212500, Brast08G212600, Brast08G213700, Brast08G213900, Brast08G214500, Brast08G215600, Brast08G216500, Brast08G218500, Brast08G218600, Brast08G218800, Brast08G219000, Brast08G221000, Brast08G221100, Brast08G222400, Brast08G223300, Brast08G223700, Brast08G224100, Brast08G225100, Brast08G225400,
Brast08G226200, Brast08G226600, Brast08G227000, Brast08G227800, Brast08G227900, Brast08G228000, Brast08G229000, Brast08G229100, Brast08G229200, Brast08G229700, Brast08G230500, Brast08G230700, Brast08G231600, Brast08G232300, Brast08G232600, Brast08G232700, Brast08G233100, Brast08G233300, Brast08G233700, Brast08G233800, Brast08G233900, Brast08G234800, Brast08G235500, Brast08G236700, Brast08G236800,
Brast08G236900, Brast08G237400, Brast08G238500, Brast08G238600, Brast08G238900, Brast08G239000, Brast08G239200, Brast08G239300, Brast08G239900, Brast08G240300, Brast08G240500, Brast08G241200, Brast08G242500, Brast08G243100, Brast08G244100, Brast08G246900, Brast08G247400, Brast08G247700, Brast08G248500, Brast08G249400, Brast08G249900, Brast08G250300, Brast08G250500, Brast09G000400, Brast09G002600,
Brast09G002800, Brast09G003300, Brast09G004300, Brast09G004700, Brast09G004800, Brast09G005000, Brast09G005500, Brast09G006400, Brast09G007000, Brast09G007200, Brast09G008600, Brast09G009400, Brast09G010300, Brast09G010400, Brast09G010500, Brast09G010600, Brast09G011400, Brast09G011700, Brast09G011900, Brast09G013000, Brast09G013100, Brast09G014500, Brast09G016100, Brast09G016200, Brast09G017400,
Brast09G018600, Brast09G018900, Brast09G020400, Brast09G020500, Brast09G021200, Brast09G021500, Brast09G021600, Brast09G023200, Brast09G023300, Brast09G025400, Brast09G025600, Brast09G026300, Brast09G029200, Brast09G029300, Brast09G030200, Brast09G031800, Brast09G032900, Brast09G033300, Brast09G034300, Brast09G035300, Brast09G037300, Brast09G037400, Brast09G037600, Brast09G038900, Brast09G041500,
Brast09G041900, Brast09G042300, Brast09G044500, Brast09G044800, Brast09G045500, Brast09G046700, Brast09G046800, Brast09G047300, Brast09G049200, Brast09G049800, Brast09G050100, Brast09G050900, Brast09G053000, Brast09G053800, Brast09G054600, Brast09G055000, Brast09G055900, Brast09G056500, Brast09G058100, Brast09G061300, Brast09G062000, Brast09G062900, Brast09G065100, Brast09G065300, Brast09G068300,
Brast09G070300, Brast09G070400, Brast09G072500, Brast09G077300, Brast09G077600, Brast09G077800, Brast09G079300, Brast09G080000, Brast09G080200, Brast09G080400, Brast09G081500, Brast09G082200, Brast09G082700, Brast09G083300, Brast09G084300, Brast09G084700, Brast09G084900, Brast09G085300, Brast09G087200, Brast09G087800, Brast09G088000, Brast09G090200, Brast09G090500, Brast09G092500, Brast09G094200,
Brast09G094700, Brast09G096000, Brast09G096400, Brast09G096800, Brast09G097400, Brast09G098500, Brast09G099000, Brast09G100500, Brast09G103400, Brast09G105600, Brast09G108000, Brast09G111100, Brast09G112800, Brast09G116100, Brast09G118100, Brast09G119000, Brast09G119100, Brast09G121700, Brast09G122400, Brast09G124900, Brast09G125400, Brast09G125500, Brast09G127900, Brast09G128900, Brast09G129900,
Brast09G131000, Brast09G131700, Brast09G133200, Brast09G134900, Brast09G136200, Brast09G137900, Brast09G138300, Brast09G138900, Brast09G144000, Brast09G147700, Brast09G148100, Brast09G148200, Brast09G149200, Brast09G150800, Brast09G151300, Brast09G151400, Brast09G152400, Brast09G153700, Brast09G154400, Brast09G154800, Brast09G155000, Brast09G157000, Brast09G159300, Brast09G159700, Brast09G160200,
Brast09G162300, Brast09G162500, Brast09G162900, Brast09G163300, Brast09G163900, Brast09G164600, Brast09G168600, Brast09G169300, Brast09G170000, Brast09G170400, Brast09G170500, Brast09G171200, Brast09G171300, Brast09G171400, Brast09G171600, Brast09G171700, Brast09G172100, Brast09G172700, Brast09G173400, Brast09G175000, Brast09G175300, Brast09G177700, Brast09G178200, Brast09G178500, Brast09G179600,
Brast09G182300, Brast09G184200, Brast09G186000, Brast09G188000, Brast09G188100, Brast09G190200, Brast09G191700, Brast09G192400, Brast09G193300, Brast09G193400, Brast09G195000, Brast09G195700, Brast09G195800, Brast09G196000, Brast09G198000, Brast09G199400, Brast09G199600, Brast09G201200, Brast09G201900, Brast09G203200, Brast09G205300, Brast09G205800, Brast09G205900, Brast09G206400, Brast09G207400,
Brast09G207600, Brast09G207900, Brast09G208800, Brast09G209800, Brast09G210700, Brast09G212800, Brast09G214700, Brast09G215100, Brast09G216100, Brast09G218900, Brast09G220100, Brast09G220700, Brast09G221400, Brast09G222400, Brast09G224200, Brast09G224700, Brast09G224900, Brast09G225000, Brast09G225800, Brast09G226100, Brast09G227400, Brast09G229900, Brast09G230000, Brast09G230100, Brast09G230700,
Brast09G231600, Brast09G231700, Brast09G233100, Brast09G233900, Brast09G234400, Brast09G235000, Brast09G235800, Brast09G236800, Brast09G237100, Brast09G238100, Brast09G238300, Brast09G240600, Brast09G240700, Brast09G241400, Brast09G242700, Brast09G242900, Brast09G244300, Brast09G245000, Brast09G246100, Brast09G247000, Brast09G247400, Brast09G248200, Brast09G248500, Brast09G248700, Brast09G248800,
Brast09G249500, Brast09G250200, Brast09G251800, Brast09G251900, Brast09G252800, Brast09G253200, Brast09G254100, Brast09G254800, Brast09G255100, Brast09G255900, Brast09G256300, Brast09G256700, Brast09G257600, Brast09G258600, Brast09G258700, Brast09G258900, Brast09G261400, Brast09G263500, Brast09G263700, Brast09G263800, Brast09G263900, Brast09G264400, Brast09G264600, Brast09G264700, Brast09G264900,
Brast09G265100, Brast09G265500, Brast09G266500, Brast09G266700, Brast09G267300, Brast09G267400, Brast09G267600, Brast09G268100, Brast09G268800, Brast09G269400, Brast09G270000, Brast09G270700, Brast09G270800, Brast09G271100, Brast10G001000, Brast10G001200, Brast10G001300, Brast10G001800, Brast10G002200, Brast10G003300, Brast10G003400, Brast10G004400, Brast10G005400, Brast10G007700, Brast10G008100,
Brast10G008500, Brast10G009200, Brast10G009900, Brast10G010100, Brast10G010400, Brast10G010700, Brast10G010900, Brast10G011100, Brast10G011200, Brast10G012700, Brast10G013400, Brast10G013800, Brast10G014600, Brast10G016600, Brast10G016800, Brast10G016900, Brast10G017100, Brast10G017300, Brast10G019100, Brast10G019200, Brast10G020100, Brast10G020200, Brast10G020900, Brast10G021300, Brast10G022900,
Brast10G025900, Brast10G027100, Brast10G027600, Brast10G028300, Brast10G028500, Brast10G028600, Brast10G030700, Brast10G031500, Brast10G031900, Brast10G033000, Brast10G033100, Brast10G033400, Brast10G033500, Brast10G035500, Brast10G037800, Brast10G038100, Brast10G038600, Brast10G040500, Brast10G040600, Brast10G040900, Brast10G041100, Brast10G042200, Brast10G042300, Brast10G043500, Brast10G044100,
Brast10G044200, Brast10G045700, Brast10G046900, Brast10G047000, Brast10G047200, Brast10G048600, Brast10G048900, Brast10G050000, Brast10G052700, Brast10G053400, Brast10G054200, Brast10G058700, Brast10G059200, Brast10G060100, Brast10G060600, Brast10G063700, Brast10G063900, Brast10G066200, Brast10G066300, Brast10G067800, Brast10G068500, Brast10G070200, Brast10G070300, Brast10G070400, Brast10G071400,
Brast10G071600, Brast10G071800, Brast10G071900, Brast10G072300, Brast10G073600, Brast10G073700, Brast10G074000, Brast10G074100, Brast10G074300, Brast10G075300, Brast10G075400, Brast10G076300, Brast10G076700, Brast10G076800, Brast10G077000, Brast10G077100, Brast10G078900, Brast10G079800, Brast10G080600, Brast10G081200, Brast10G081300, Brast10G081700, Brast10G081900, Brast10G082300, Brast10G082400,
Brast10G082900, Brast10G085200, Brast10G086600, Brast10G086900, Brast10G089500, Brast10G090600, Brast10G090700, Brast10G091500, Brast10G092300, Brast10G093400, Brast10G094600, Brast10G095100, Brast10G097000, Brast10G097300, Brast10G098500, Brast10G100500, Brast10G101300, Brast10G102700, Brast10G104000, Brast10G105700, Brast10G106500, Brast10G106700, Brast10G107100, Brast10G109300, Brast10G109400,
Brast10G109500, Brast10G110300, Brast10G110900, Brast10G111300, Brast10G116500, Brast10G117000, Brast10G117300, Brast10G118700, Brast10G118800, Brast10G120800, Brast10G122500, Brast10G122600, Brast10G122800, Brast10G123300, Brast10G124200, Brast10G124600, Brast10G124700, Brast10G125700, Brast10G129600, Brast10G130300, Brast10G130700, Brast10G130800, Brast10G130900, Brast10G131200, Brast10G131700,
Brast10G131800, Brast10G132000, Brast10G132200, Brast10G133600, Brast10G134100, Brast10G134600, Brast10G134900, Brast10G135200, Brast10G135400, Brast10G136300, Brast10G137300, Brast10G139200, Brast10G140000, Brast10G140600, Brast10G140700, Brast10G142200, Brast10G142400, Brast10G145000, Brast10G146200, Brast10G147400, Brast10G148300, Brast10G149100, Brast10G149200, Brast10G149500, Brast10G151100,
Brast10G151500, Brast10G151800, Brast10G151900, Brast10G152100, Brast10G152200, Brast10G152300, Brast10G152800, Brast10G155700, Brast10G155800, Brast10G156000, Brast10G157300, Brast10G158900, Brast10G159000, Brast10G159100, Brast10G160000, Brast10G160800, Brast10G161100, Brast10G162500, Brast10G163600, Brast10G163700, Brast10G163900, Brast10G164600, Brast10G164900, Brast10G165100, Brast10G167800,
Brast10G168700, Brast10G169300, Brast10G170900, Brast10G171300, Brast10G171500, Brast10G172900, Brast10G173900, Brast10G174000, Brast10G174400, Brast10G175000, Brast10G175100, Brast10G175900, Brast10G176100, Brast10G176200, Brast10G176300, Brast10G176500, Brast10G177400, Brast10G177700, Brast10G178100, Brast10G178200, Brast10G178500, Brast10G180000, Brast10G181100, Brast10G182000, Brast10G182300,
Brast10G182600, Brast10G182800, Brast10G183100, Brast10G185400, Brast10G186800, Brast10G186900, Brast10G187100, Brast10G187400, Brast10G189800, Brast10G190700, Brast10G192300, Brast10G192600, Brast10G193800, Brast10G194300, Brast10G195000, Brast10G196300, Brast10G196900, Brast10G197300, Brast10G197400, Brast10G197700, Brast10G199900, BrastK000600

Regulon: Brast01G062100 targets
